Organism: Capsicum annuum
Source: MapMan bin assignment (PLAZA 5.0)

Genes assigned to this bin (2):
- CAN.G258.1
- CAN.G43.20

MapMan bin: Protein homeostasis > ubiquitin-proteasome system > 26S proteasome > 20S core particle > beta-type components > component beta type-2
Identifier: 19.2.5.1.2.2
Parent bin: Protein homeostasis > ubiquitin-proteasome system > 26S proteasome > 20S core particle > beta-type components
